TRAIP
Organism: Homo sapiens
Evidence: text mining, prediction, high-throughput screens or automatic expansion of pathway diagrams; not curated as such by hand
Identifier: Q9BWF2
Protein name: E3 ubiquitin-protein ligase TRAIP

Text-mined or predicted regulation:
Transcription factors without a cited paper, each regulates transcription of TRAIP: CTCF, ETS1, FOS, HNF4A, MITF, TFAP2C [PAZAR, DoRothEA confidence D]; E2F4 [ENCODE-proximal, PAZAR, DoRothEA confidence D]